Protein modification > phosphorylation > AGC protein kinase superfamily > protein kinase (PDK)
Schrenkiella parvula, MapMan bin assignment (PLAZA 5.0)

Identifier: 18.4.6.2
Parent bin: Protein modification > phosphorylation > AGC protein kinase superfamily

Genes assigned to this bin (2):
- Sp3g08820
- Sp6g38240
